Organism: Fonticella tunisiensis. Proteins placed by automatic annotation (unreviewed entries).

Sub-pathway: D-alanine from L-alanine
Step 1 of 1: alanine racemase (EC 5.1.1.1). Genes: EDD71_13316 (A0A4R7KB06), EDD71_101127 (A0A4R7KXF9)
  L-alanine = D-alanine [RHEA:20249]

Pathway: D-alanine biosynthesis (amino-acid biosynthesis) in Fonticella tunisiensis.
